acetate conversion to acetyl-CoA

Organism: Olea europaea var. sylvestris
Source: Oeuropaea_sylvestrisCyc enzyme list, placed on PMN pathways by enzyme name (computationally predicted pathway/genome database)

Reaction steps:
1. coenzyme A + acetate + ATP <=> acetyl-CoA + diphosphate + AMP (EC 6.2.1.1; ACETATE--COA-LIGASE-RXN)
   enzyme: acetyl-CoA synthetase (AMP-forming), encoded by Oeu031927.2, Oeu035283.1, Oeu024284.1, Oeu024286.2, Oeu024288.1, Oeu006442.1

Genes (6): Oeu031927.2, Oeu035283.1, Oeu024284.1, Oeu024286.2, Oeu024288.1, Oeu006442.1

Identifier: PWY0-1313
Synonyms: acetic acid conversion to acetyl-CoA
Pathway class: Carboxylic Acid Degradation
Evidence in the reference record: experimental

Summary (from the reference record of this pathway):
This pathway is widely spread, and is found in archaea, bacteria and eukarya.

When halophilic archaebacteria grow on glucose they form acetate which is excreted into the medium. This conversion is catalyzed by the enzyme acetate-CoA ligase (ADP-forming) (see acetate formation from acetyl-CoA II). In stationary phase the cells consume the excreted acetate, in a pathway that involves its conversion back to acetyl-CoA. This reverse reaction is not catalyzed by acetate-CoA ligase (ADP-forming), but by acetyl-CoA synthetase (AMP-forming) [PMID 11409546].

In yeasts, respiratory dissimilation of pyruvate is initiated by its conversion into acetyl-CoA, which occurs either a direct reaction catalyzed by the mitochondrial pyruvate dehydrogenase complex, or via an indirect route, involving pyruvate decarboxylase, acetaldehyde dehydrogenase and acetyl-coenzyme A synthetase [PMID 13522696, 8012582].

Acetate plays multiple roles in the metabolism of Escherichia coli K-12. In the absence of other substrates acetate can serve as a total source of carbon and energy. The acs pathway (named after the acs gene, which encodes acetyl-CoA synthetase (AMP-forming) in this organism) is an inducible pathway that plays a major role in the aerobic utilization of acetate. Mutant strains blocked in the acs pathway grow poorly on acetate. Mutants blocked in both pathways are unable to grow on acetate. Because it is a high-affinity system, the acs pathway is the major scavenger of acetate when extracellular concentrations of it are low. It also enables Escherichia coli to utilize propanoate. Reviewed in Clark, D.P. and John E. Cronan. EcoSal module 3.4.4 [ECOSAL].
